Pathway: Oxidative phosphorylation - Pseudomonas maumuensis
KEGG pathway pmam00190
Organism: Pseudomonas maumuensis (Prokaryotes > Bacteria > other Gammaproteobacteria > Pseudomonas)
Derived from the reference map by orthology, which does not show that the pathway is active here.
Class: Metabolism > Energy metabolism

Reactions
- Succinate + Quinone => Fumarate + Hydroquinone. Quinone + Succinate <=> Hydroquinone + Fumarate (R02164, EC 1.3.5.1). Catalysed by succinate dehydrogenase flavoprotein subunit: sdhA (KSS90_08770); succinate dehydrogenase iron-sulfur subunit: KSS90_08775; succinate dehydrogenase cytochrome b subunit: sdhC (KSS90_08760); succinate dehydrogenase membrane anchor subunit: sdhD (KSS90_08765).
- Ubiquinone + NADH + H+ => Ubiquinol + NAD+. Ubiquinone + NADH + H+ + 4 H+ <=> Ubiquinol + NAD+ + 4 H+ (R11945, EC 7.1.1.2). Catalysed by NADH-quinone oxidoreductase subunit A: KSS90_09780; NADH-quinone oxidoreductase subunit B: KSS90_09775; NADH-quinone oxidoreductase subunit E: nuoE (KSS90_09765); NADH-quinone oxidoreductase subunit F: nuoF (KSS90_09760); NADH-quinone oxidoreductase subunit G: nuoG (KSS90_09755); NADH-quinone oxidoreductase subunit H: nuoH (KSS90_09750); NADH-quinone oxidoreductase subunit I: nuoI (KSS90_09745); NADH-quinone oxidoreductase subunit J: nuoJ (KSS90_09740); NADH-quinone oxidoreductase subunit K: nuoK (KSS90_09735); NADH-quinone oxidoreductase subunit L: nuoL (KSS90_09730); NADH-quinone oxidoreductase subunit M: nuoM (KSS90_09725); NADH-quinone oxidoreductase subunit N: nuoN (KSS90_09720); NADH-quinone oxidoreductase subunit C/D: nuoC (KSS90_09770).

Other genes on the map
- KSS90_15050: NAD(P)/FAD-dependent oxidoreductase [K03885; EC 1.6.5.9]
- KSS90_15780: NAD(P)/FAD-dependent oxidoreductase [K03885; EC 1.6.5.9]
- KSS90_21940: NAD(P)/FAD-dependent oxidoreductase [K03885; EC 1.6.5.9]
- petA (KSS90_21240): ubiquinol-cytochrome c reductase iron-sulfur subunit [K00411; EC 7.1.1.8]
- KSS90_21235: cytochrome bc complex cytochrome b subunit [K00412]
- KSS90_21230: cytochrome c1 [K00413]
- cyoE (KSS90_00310): heme o synthase [K02257; EC 2.5.1.141]
- cyoE (KSS90_21455): heme o synthase [K02257; EC 2.5.1.141]
- cyoD (KSS90_21460): cytochrome o ubiquinol oxidase subunit IV [K02300]
- KSS90_00285: cytochrome c oxidase subunit 3 [K02276; EC 7.1.1.9]
- ctaD (KSS90_00275): cytochrome c oxidase subunit I [K02274; EC 7.1.1.9]
- coxB (KSS90_00270): cytochrome c oxidase subunit II [K02275; EC 7.1.1.9]
- KSS90_00280: cytochrome c oxidase assembly protein [K02258]
- KSS90_00305: COX15/CtaA family protein [K02259; EC 1.17.99.9]
- ccoN (KSS90_08580): cytochrome-c oxidase, cbb3-type subunit I [K00404; EC 7.1.1.9]
- ccoN (KSS90_08600): cytochrome-c oxidase, cbb3-type subunit I [K00404; EC 7.1.1.9]
- ccoO (KSS90_08575): cytochrome-c oxidase, cbb3-type subunit II [K00405]
- ccoO (KSS90_08595): cytochrome-c oxidase, cbb3-type subunit II [K00405]
- KSS90_08570: CcoQ/FixQ family Cbb3-type cytochrome c oxidase assembly chaperone [K00407]
- KSS90_08590: cbb3-type cytochrome c oxidase subunit 3 [K00407]
- ccoP (KSS90_08565): cytochrome-c oxidase, cbb3-type subunit III [K00406]
- ccoP (KSS90_08585): cytochrome-c oxidase, cbb3-type subunit III [K00406]
- KSS90_21465: cytochrome o ubiquinol oxidase subunit III [K02299]
- cyoB (KSS90_21470): cytochrome o ubiquinol oxidase subunit I [K02298; EC 7.1.1.3]
- cyoA (KSS90_21475): ubiquinol oxidase subunit II [K02297; EC 7.1.1.3]
- KSS90_03945: cytochrome ubiquinol oxidase subunit I [K00425; EC 7.1.1.7]
- cydB (KSS90_03950): cytochrome d ubiquinol oxidase subunit II [K00426; EC 7.1.1.7]
- atpA (KSS90_25450): F0F1 ATP synthase subunit alpha [K02111; EC 7.1.2.2, 7.2.2.1]
- atpD (KSS90_25440): F0F1 ATP synthase subunit beta [K02112; EC 7.1.2.2, 7.2.2.1]
- atpG (KSS90_25445): F0F1 ATP synthase subunit gamma [K02115]
- KSS90_25455: F0F1 ATP synthase subunit delta [K02113]
- KSS90_25435: F0F1 ATP synthase subunit epsilon [K02114]
- atpB (KSS90_25470): F0F1 ATP synthase subunit A [K02108]
- KSS90_25460: F0F1 ATP synthase subunit B [K02109]
- atpE (KSS90_25465): F0F1 ATP synthase subunit C [K02110]
- ppa (KSS90_02955): inorganic diphosphatase [K01507; EC 3.6.1.1]
- ppk1 (KSS90_24520): polyphosphate kinase 1 [K00937; EC 2.7.4.1]
- ppk2 (KSS90_12005): polyphosphate kinase 2 [K22468; EC 2.7.4.34]
- ppk2 (KSS90_01525): polyphosphate kinase 2 [K22468; EC 2.7.4.34]

Modules complete in this genome
- Cytochrome c oxidase, cbb3-type (M00156)
- NADH:quinone oxidoreductase, prokaryotes (M00144)
- Succinate dehydrogenase, prokaryotes (M00149)
- Cytochrome bc1 complex respiratory unit (M00151)
- Cytochrome c oxidase, prokaryotes (M00155)
- Cytochrome o ubiquinol oxidase (M00417)
- F-type ATPase, prokaryotes and chloroplasts (M00157)
